Organism: Brumicola nitratireducens FR1064. Proteins placed by automatic annotation (unreviewed entries).

Other members. Genes: lspA (GNIT_1062, G4QG27)

Pathway: lipoprotein biosynthesis (signal peptide cleavage) (protein modification) in Brumicola nitratireducens FR1064.
